Organism: Dromaius novaehollandiae. Proteins placed by automatic annotation (unreviewed entries).

Sub-pathway: myo-inositol from D-glucose 6-phosphate
Step 2 of 2: inositol-phosphate phosphatase (EC 3.1.3.25). Genes: ENSDNVG00000010432.1 (A0A8C4JVC7)
  a myo-inositol phosphate + H2O = myo-inositol + phosphate [RHEA:24056]
Step 2 of 2: inositol-phosphate phosphatase (EC 3.1.3.25); D-galactose 1-phosphate phosphatase (EC 3.1.3.94). Genes: IMPA1 (A0A8C4K0G0)
  a myo-inositol phosphate + H2O = myo-inositol + phosphate [RHEA:24056]
  glycerol 2-phosphate + H2O = glycerol + phosphate [RHEA:13105]
  adenosine 2'-phosphate + H2O = adenosine + phosphate [RHEA:37343]
  alpha-D-glucose 1-phosphate + H2O = D-glucose + phosphate [RHEA:19933]
  1D-myo-inositol 6-phosphate + H2O = myo-inositol + phosphate [RHEA:44160]
  1D-myo-inositol 3-phosphate + H2O = myo-inositol + phosphate [RHEA:30739]
  1D-myo-inositol 2-phosphate + H2O = myo-inositol + phosphate [RHEA:44152]
  1D-myo-inositol 5-phosphate + H2O = myo-inositol + phosphate [RHEA:44156]
  1D-myo-inositol 4-phosphate + H2O = myo-inositol + phosphate [RHEA:30735]
  alpha-D-galactose 1-phosphate + H2O = D-galactose + phosphate [RHEA:29315]
  1D-myo-inositol 1-phosphate + H2O = myo-inositol + phosphate [RHEA:27670]
  beta-D-fructose 1-phosphate + H2O = D-fructose + phosphate [RHEA:35603]
  D-glucose 6-phosphate + H2O = D-glucose + phosphate [RHEA:16689]
  scyllo-inositol 1-phosphate + H2O = scyllo-inositol + phosphate [RHEA:82131]

Pathway: myo-inositol biosynthesis (polyol metabolism) in Dromaius novaehollandiae.
